# Cell wall organisation > sporopollenin > biosynthesis > transcriptional regulator (MS1)

Organism: Durio zibethinus
Source: MapMan bin assignment (PLAZA 5.0)

Genes assigned to this bin (1):
- Duzib205G0700

Identifier: 21.8.1.1
Parent bin: Cell wall organisation > sporopollenin > biosynthesis
